Pathway: Virion - Human immunodeficiency virus - Myotis brandtii (Brandt's bat)
KEGG pathway myb03260
Organism: Myotis brandtii (Brandt's bat) (Eukaryotes > Animals > Mammals > Chiroptera)
The steps and any description are KEGG's general ones. This genome's genes are matched to them by orthology.
Class: Genetic Information Processing > Information processing in viruses

## Genes
* CCR5 (102252723): C-C chemokine receptor type 5 [K04180]
* CXCR4 (102263583): C-X-C motif chemokine receptor 4 [K04189]
* CD4 (102262721): CD4 molecule [K06454]
* CD209 (102246139): CD209 antigen-like protein C [K06563]
